Organism: Pseudomonas trivialis. Proteins placed by automatic annotation (unreviewed entries).

Sub-pathway: L-serine from 3-phospho-D-glycerate
Step 1 of 3: phosphoglycerate dehydrogenase (EC 1.1.1.95); 2-oxoglutarate reductase (EC 1.1.1.399). Genes: AA957_15930 (A0A0H5A908)
  (2R)-3-phosphoglycerate + NAD(+) = 3-phosphooxypyruvate + NADH + H(+) [RHEA:12641]
  (R)-2-hydroxyglutarate + NAD(+) = 2-oxoglutarate + NADH + H(+) [RHEA:49612]
Step 2 of 3: phosphoserine transaminase (EC 2.6.1.52). Genes: serC (AA957_05955, A0A0H5AND6)
  O-phospho-L-serine + 2-oxoglutarate = 3-phosphooxypyruvate + L-glutamate [RHEA:14329]
  4-(phosphooxy)-L-threonine + 2-oxoglutarate = (R)-3-hydroxy-2-oxo-4-phosphooxybutanoate + L-glutamate [RHEA:16573]
Step 3 of 3: phosphoserine phosphatase (EC 3.1.3.3). Genes: AA957_11550 (A0A0H5A6Q8)
  O-phospho-L-serine + H2O = L-serine + phosphate [RHEA:21208]
  O-phospho-D-serine + H2O = D-serine + phosphate [RHEA:24873]

Pathway: L-serine biosynthesis (amino-acid biosynthesis) in Pseudomonas trivialis.
